EMBL GEMs Actinomyces provencensis SN12: Fatty acid activation
Organism: Actinomyces provencensis SN12
3 reactions and 4 genes.
The model file names no subsystems; reactions are grouped by the subsystem or pathway that their identifiers have in BiGG, VMH, KEGG or MetaCyc, so a group may be only a fragment of its pathway.

1. Fatty acid  CoA ligase  hexadecanoate (FACOAL160), EC 6.2.1.3
   ATP + CoA + Hexadecanoate (n-C16:0) -> AMP + Palmitoyl-CoA (n-C16:0CoA) + Diphosphate  (cytosol)
   Genes: WP_075888414.1 or WP_075889487.1 or WP_075890067.1 or WP_078062551.1

2. Fatty acid  CoA ligase  hexadecenoate (FACOAL161)
   ATP + CoA + Hexadecenoate (n-C16:1) -> AMP + Hexadecenoyl-CoA (n-C16:1CoA) + Diphosphate  (cytosol)
   Genes: WP_075888414.1 or WP_075890067.1

3. Fatty acid  CoA ligase  octadecenoate (FACOAL181)
   ATP + CoA + Octadecenoate (n-C18:1) -> AMP + Octadecenoyl-CoA (n-C18:1CoA) + Diphosphate  (cytosol)
   Genes: WP_075888414.1 or WP_075890067.1